Organism: Tarenaya hassleriana
Source: MapMan bin assignment (PLAZA 5.0)

Genes assigned to this bin (2):
- THA.LOC104820830
- THA.LOC104802905

MapMan bin: Carbohydrate metabolism > starch metabolism > degradation > sugar translocation > maltose transporter (MEX)
Identifier: 3.2.3.4.1
Parent bin: Carbohydrate metabolism > starch metabolism > degradation > sugar translocation
